Organism: Asparagus officinalis
Source: MapMan bin assignment (PLAZA 5.0)

Genes assigned to this bin (2):
- evm.TU.AsparagusV1_05.347.V1.1
- evm.TU.AsparagusV1_08.3518.V1.1

MapMan bin: Lipid metabolism > lipid trafficking > endoplasmic reticulum-plastid lipid transfer > TGD lipid importer complex > substrate binding component TGD2
Identifier: 5.8.2.2.2
Parent bin: Lipid metabolism > lipid trafficking > endoplasmic reticulum-plastid lipid transfer > TGD lipid importer complex
